Malonyl-CoA biosynthesis in Macrococcus bovicus

Class: Lipid metabolism. Proteins placed by automatic annotation (unreviewed entries).

Sub-pathway: malonyl-CoA from acetyl-CoA
Step 1 of 1: biotin carboxylase (EC 6.3.4.14). Genes: accC (ERX55_01035, A0A4R6C2M2), accC (ERX55_08075, A0A4V3BFG7)
  N(6)-biotinyl-L-lysyl-[protein] + hydrogencarbonate + ATP = N(6)-carboxybiotinyl-L-lysyl-[protein] + ADP + phosphate + H(+) [RHEA:13501]
Step 1 of 1: acetyl-CoA carboxytransferase (EC 2.1.3.15). Genes: accA (ERX55_02435, A0A4R6C364), accD (ERX55_02440, A0A4R6C401)
  N(6)-carboxybiotinyl-L-lysyl-[protein] + acetyl-CoA = N(6)-biotinyl-L-lysyl-[protein] + malonyl-CoA [RHEA:54728]
